Prostaglandin biosynthesis in Machaerirhynchus nigripectus

Class: Lipid metabolism. Proteins placed by automatic annotation (unreviewed entries).

Member: prostaglandin-E synthase (EC 5.3.99.3). Genes: Ptges2 (MACNIG_R09672, A0A7K6IRL1)
  prostaglandin H2 = prostaglandin E2 [RHEA:12893]
  prostaglandin H2 = (12S)-hydroxy-(5Z,8E,10E)-heptadecatrienoate + malonaldehyde [RHEA:48644]
Member. Genes: Ptgs2 (MACNIG_R13045, A0A7K6JEX4)
  (9Z,12Z)-octadecadienoate + AH2 + O2 = (9R)-hydroxy-(10E,12Z)-octadecadienoate + A + H2O [RHEA:75447]
  (9Z,12Z)-octadecadienoate + AH2 + O2 = (9S)-hydroxy-(10E,12Z)-octadecadienoate + A + H2O [RHEA:75459]
  (9Z,12Z)-octadecadienoate + AH2 + O2 = (13S)-hydroxy-(9Z,11E)-octadecadienoate + A + H2O [RHEA:75451]
  (9Z,12Z)-octadecadienoate + AH2 + O2 = (13R)-hydroxy-(9Z,11E)-octadecadienoate + A + H2O [RHEA:75455]
Member. Genes: Ptgs1 (MACNIG_R07796, A0A7K6IJ43)
  (9Z,12Z)-octadecadienoate + AH2 + O2 = (13S)-hydroxy-(9Z,11E)-octadecadienoate + A + H2O [RHEA:75451]
  (9Z,12Z)-octadecadienoate + AH2 + O2 = (13R)-hydroxy-(9Z,11E)-octadecadienoate + A + H2O [RHEA:75455]
  (9Z,12Z)-octadecadienoate + AH2 + O2 = (9R)-hydroxy-(10E,12Z)-octadecadienoate + A + H2O [RHEA:75447]
  (9Z,12Z)-octadecadienoate + AH2 + O2 = (9S)-hydroxy-(10E,12Z)-octadecadienoate + A + H2O [RHEA:75459]
